Pathway: Bacterial chemotaxis - Alicyclobacillus cycloheptanicus
KEGG pathway acyc02030
Organism: Alicyclobacillus cycloheptanicus (Prokaryotes > Bacteria > Bacilli > Alicyclobacillus)
Genes are placed on KEGG's reference pathway by orthology. The organism may not use every step.
Class: Cellular Processes > Cell motility

## Interactions and regulation (reference wiring, genes placed by orthology)
  fliY inhibits JI721_00360 [cheY] by dephosphorylation.
  JI721_00360 [cheY] acts indirectly on the complex of fliY + fliM + fliG.
  The complex of fliY + fliM + fliG acts indirectly on the complex of JI721_08510 [motA] + JI721_08515 [motB].
  D-Ribose activates JI721_05115 [rbsB].

## Genes
  JI721_05115: substrate-binding domain-containing protein [K10439]
  JI721_00360: response regulator [K03413]
  fliG (JI721_00425): flagellar motor switch protein FliG [K02410]
  fliM (JI721_00370): flagellar motor switch protein FliM [K02416]
  fliY (JI721_00365): flagellar motor switch phosphatase FliY [K02417]
  JI721_08510: flagellar motor protein [K02556]
  JI721_08515: OmpA family protein [K02557]
